A KEGG organism pathway
Organism: Pongo abelii (Sumatran orangutan) (Eukaryotes > Animals > Mammals > Primates)
The steps and any description are KEGG's general ones. This genome's genes are matched to them by orthology.

Reactions:
- 3-Methyl-2-oxobutanoic acid => L-Valine. L-Valine + 2-Oxoglutarate <=> 3-Methyl-2-oxobutanoic acid + L-Glutamate (R01214, EC 2.6.1.42). Catalysed by branched-chain amino acid aminotransferase: BCAT2 (100171664), BCAT1 (100460550).
- (S)-3-Methyl-2-oxopentanoic acid => L-Isoleucine. L-Isoleucine + 2-Oxoglutarate <=> (S)-3-Methyl-2-oxopentanoic acid + L-Glutamate (R02199, EC 2.6.1.42). Catalysed by branched-chain amino acid aminotransferase: BCAT2, BCAT1.
- L-Threonine => 2-Oxobutanoate. L-Threonine <=> 2-Oxobutanoate + Ammonia (R00996, EC 4.3.1.19). Catalysed by L-serine/L-threonine ammonia-lyase: SDS (100449667), SDSL (100450021).
- L-Leucine <=> 4-Methyl-2-oxopentanoate. L-Leucine + 2-Oxoglutarate <=> 4-Methyl-2-oxopentanoate + L-Glutamate (R01090, EC 2.6.1.42). Catalysed by branched-chain amino acid aminotransferase: BCAT2, BCAT1.

This pathway is Valine, leucine and isoleucine biosynthesis - Pongo abelii (Sumatran orangutan).
KEGG pathway pon00290
Class: Metabolism > Amino acid metabolism
